Organism: Mus musculus (translated from human by orthology)
Evidence: text mining, prediction, high-throughput screens or automatic expansion of pathway diagrams; not curated as such by hand

Text-mined or predicted regulation:
- Transcription factors without a cited paper, each regulates transcription of [this gene product]: Ctcf, Egr1, Esr1, Fos, Gata2, Hnf4a, Sox2, Stat1, Znf263 [PAZAR, DoRothEA confidence D]

Target: Ptch2
Identifier: O35595
Protein name: Protein patched homolog 2